# Protein homeostasis > autophagy > phagophore expansion > ATG12-ATG5-ATG16 conjugation system

Organism: Manihot esculenta
Source: MapMan bin assignment (MapMan store resource 540)

Protein homeostasis > autophagy > phagophore expansion > ATG12-ATG5-ATG16 conjugation system > ubiquitin-fold protein (ATG12) (1):
LOC110625467

Protein homeostasis > autophagy > phagophore expansion > ATG12-ATG5-ATG16 conjugation system > regulatory factor (ATG5) (2):
- LOC110616291 (autophagy protein 5)
- LOC110609682 (autophagy protein 5)

Protein homeostasis > autophagy > phagophore expansion > ATG12-ATG5-ATG16 conjugation system > regulatory protein (ATG16) (2):
- LOC110600272 (autophagy-related protein 16)
- LOC110616562 (autophagy-related protein 16)

Protein homeostasis > autophagy > phagophore expansion > ATG12-ATG5-ATG16 conjugation system > ATG12-conjugation E2 protein (ATG10) (1):
LOC110629363

Identifier: 19.3.3.3
Parent bin: Protein homeostasis > autophagy > phagophore expansion
Child terms with annotated genes: Protein homeostasis > autophagy > phagophore expansion > ATG12-ATG5-ATG16 conjugation system > ubiquitin-fold protein (ATG12) (1); Protein homeostasis > autophagy > phagophore expansion > ATG12-ATG5-ATG16 conjugation system > regulatory factor (ATG5) (2); Protein homeostasis > autophagy > phagophore expansion > ATG12-ATG5-ATG16 conjugation system > regulatory protein (ATG16) (2); Protein homeostasis > autophagy > phagophore expansion > ATG12-ATG5-ATG16 conjugation system > ATG12-conjugation E2 protein (ATG10) (1)
